Glycine, serine and threonine metabolism in Rhodococcus pyridinivorans SB3094
Subsystem of EMBL GEMs Rhodococcus pyridinivorans SB3094, a genome-scale metabolic model of Rhodococcus pyridinivorans SB3094. It holds 3 reactions and 6 genes.
The model file names no subsystems; reactions are grouped by the subsystem or pathway that their identifiers have in BiGG, VMH, KEGG or MetaCyc, so a group may be only a fragment of its pathway.

1. Betaine-aldehyde dehydrogenase, EC 1.2.1.8
   Betaine aldehyde + H2O + NAD+ → Glycine betaine + 2 H+ + NADH  (cytosol)
   Genes: Y013_RS12160

2. Glycine-cleavage complex, EC 1.4.4.2
   Glycine + H+ + Lipoylprotein → CO2 + S Aminomethyldihydrolipoylprotein  (cytosol)
   Genes: gcvP

3. 2-Oxobutanoate dehydrogenase, cytosolic
   2-Oxobutanoate + CoA + NAD+ → CO2 + NADH + Propanoyl-CoA  (cytosol)
   Genes: Y013_RS23585 and pdhA and WP_041803545.1 and WP_051424939.1

Genes: Y013_RS12160, gcvP, Y013_RS23585, pdhA, WP_041803545.1, WP_051424939.1